Quorum sensing - Shewanella acanthi
KEGG pathway sach02024
Organism: Shewanella acanthi (Prokaryotes > Bacteria > other Gammaproteobacteria > Shewanella)
Projected from a reference pathway through KEGG orthologs, so not all of it need apply to this organism.
Only part of this genome's gene assignments is listed here.
Class: Cellular Processes > Cellular community - prokaryotes

Quorum sensing (QS) is a regulatory system that allows bacteria to share information about cell density and adjust gene expression accordingly. All QS bacteria produce and release chemical signal molecules called autoinducers (AIs) that increase in concentration as a function of cell density. The most commonly studied AIs belong to one of the following three categories: acylated homoserine lactones, also referred to as AI-1, used by Gram-negative bacteria; peptide signals, used by Gram-positive bacteria; and AI-2, used by both Gram-negative and Gram-positive bacteria. QS can be divided into at least 4 steps: production of AIs by the bacterial cell; release of AIs, either actively or passively, into the surrounding environment; recognition of AIs by specific receptors; and leading to changes in gene regulation once they exceed a threshold concentration. The processes controlled by QS include virulence, competence, conjugation, antibiotic production, motility, sporulation, and biofilm formation.

Interactions and regulation (reference wiring, genes placed by orthology)
  Key: -> activation, -| inhibition, => induced expression, =| repressed expression, --- binding, -+- dissociation, ..> indirect effect, -/- lost interaction, ... state change.
  luxS is linked to R-THMF (relation type not given)

Genes
  ribA (K0H61_11025): GTP cyclohydrolase II [K01497; EC 3.5.4.25]
  K0H61_07500: 3-deoxy-7-phosphoheptulonate synthase [K01626; EC 2.5.1.54]
  K0H61_06480: anthranilate synthase component 1 [K01657; EC 4.1.3.27]
  K0H61_06475: aminodeoxychorismate/anthranilate synthase component II [K01658; EC 4.1.3.27]
  K0H61_00320: long-chain fatty acid--CoA ligase [K01897; EC 6.2.1.3]
  fadD (K0H61_10010): long-chain-fatty-acid--CoA ligase FadD [K01897; EC 6.2.1.3]
  K0H61_13690: AMP-binding protein [K01897; EC 6.2.1.3]
  K0H61_16070: AMP-binding protein [K01897; EC 6.2.1.3]
  secA (K0H61_15800): preprotein translocase subunit SecA [K03070; EC 7.4.2.8]
  secB (K0H61_00235): preprotein translocase subunit SecB [K03071]
  secE (K0H61_00700): preprotein translocase subunit SecE [K03073]
  secG (K0H61_04320): preprotein translocase subunit SecG [K03075]
  secY (K0H61_00865): preprotein translocase subunit SecY [K03076]
  ffh (K0H61_12690): signal recognition particle subunit SRP54 [K03106; EC 3.6.5.4]
  ftsY (K0H61_16650): fused signal recognition particle receptor [K03110]
  yajC (K0H61_06175): preprotein translocase subunit YajC [K03210]
  yidC (K0H61_17730): YidC/Oxa1 family membrane protein insertase [K03217]
  hfq (K0H61_02285): host factor-I protein [K03666]
  luxS (K0H61_03895): S-ribosylhomocysteine lyase [K07173; EC 4.4.1.21]
  crp (K0H61_02405): CRP/FNR family transcriptional regulator, cyclic AMP receptor protein [K10914]
  ribD (K0H61_04615): diaminohydroxyphosphoribosylaminopyrimidine deaminase / 5-amino-6-(5-phosphoribosylamino)uracil reductase [K11752; EC 3.5.4.26, 1.1.1.193]
